Pathway: Nitrotoluene degradation - Haliangium ochraceum
KEGG pathway hoh00633
Organism: Haliangium ochraceum (Prokaryotes > Bacteria > Myxococcota > Haliangium)
Projected from a reference pathway through KEGG orthologs, so not all of it need apply to this organism.
Class: Metabolism > Xenobiotics biodegradation and metabolism

Reactions
* Trinitrotoluene => 4-Hydroxylamino-2,6-dinitrotoluene. Trinitrotoluene + 2 NADPH + 2 H+ <=> 4-Hydroxylamino-2,6-dinitrotoluene + 2 NADP+ + H2O (R08014, EC 1.-.-.-). Catalysed by N-ethylmaleimide reductase: Hoch_1649, Hoch_3289.
* Trinitrotoluene => 4-Hydroxylamino-2,6-dinitrotoluene. Trinitrotoluene + 2 NADH + 2 H+ <=> 4-Hydroxylamino-2,6-dinitrotoluene + 2 NAD+ + H2O (R08017, EC 1.-.-.-). Catalysed by N-ethylmaleimide reductase: Hoch_1649, Hoch_3289.
* Trinitrotoluene => 2-Hydroxylamino-4,6-dinitrotoluene. Trinitrotoluene + 2 NADH + 2 H+ <=> 2-Hydroxylamino-4,6-dinitrotoluene + 2 NAD+ + H2O (R08042, EC 1.-.-.-). Catalysed by N-ethylmaleimide reductase: Hoch_1649, Hoch_3289.
